Ubiquinone biosynthesis in Monopterus albus

Class: Cofactor biosynthesis. Proteins placed by automatic annotation (unreviewed entries).

Member: 2-methoxy-6-polyprenyl-1,4-benzoquinol methylase (EC 2.1.1.201). Genes: COQ5 (A0A3Q3ICH8)
  a 2-methoxy-6-(all-trans-polyprenyl)benzene-1,4-diol + S-adenosyl-L-methionine = a 5-methoxy-2-methyl-3-(all-trans-polyprenyl)benzene-1,4-diol + S-adenosyl-L-homocysteine + H(+) [RHEA:28286]
Member: 4-hydroxybenzoate polyprenyltransferase (EC 2.5.1.39). Genes: COQ2 (A0A3Q3IP12)
  an all-trans-polyprenyl diphosphate + 4-hydroxybenzoate = a 4-hydroxy-3-(all-trans-polyprenyl)benzoate + diphosphate [RHEA:44504]
  all-trans-decaprenyl diphosphate + 4-hydroxybenzoate = 4-hydroxy-3-(all-trans-decaprenyl)benzoate + diphosphate [RHEA:44564]
  all-trans-nonaprenyl diphosphate + 4-hydroxybenzoate = 4-hydroxy-3-(all-trans-nonaprenyl)benzoate + diphosphate [RHEA:17709]
Member: 4-hydroxybenzoate polyprenyltransferase (EC 2.5.1.39). Genes: ENSMALG00000008231.1 (A0A3Q3J4I8)
  all-trans-decaprenyl diphosphate + 4-hydroxybenzoate = 4-hydroxy-3-(all-trans-decaprenyl)benzoate + diphosphate [RHEA:44564]
  menadiol + (2E,6E,10E)-geranylgeranyl diphosphate = menaquinol-4 + diphosphate [RHEA:74083]
Member: 3-demethoxyubiquinol 3-hydroxylase (EC 1.14.99.60). Genes: COQ7 (A0A3Q3IIC0)
  a 5-methoxy-2-methyl-3-(all-trans-polyprenyl)benzene-1,4-diol + AH2 + O2 = a 3-demethylubiquinol + A + H2O [RHEA:50908]
Member: 4-hydroxy-3-methoxy-5-polyprenylbenzoate decarboxylase (EC 4.1.1.130). Genes: COQ4 (A0A3Q3KCB0)
  a 4-hydroxy-3-methoxy-5-(all-trans-polyprenyl)benzoate + H(+) = a 2-methoxy-6-(all-trans-polyprenyl)phenol + CO2 [RHEA:81179]
Member: 4-hydroxy-3-polyprenylbenzoate 5-hydroxylase (EC 1.14.15.45); 2-methoxy-6-polyprenylphenol 4-hydroxylase (EC 1.14.15.46). Genes: COQ6 (A0A3Q3ITP4)
  a 4-hydroxy-3-(all-trans-polyprenyl)benzoate + 2 reduced [2Fe-2S]-[ferredoxin] + O2 + 2 H(+) = a 3,4-dihydroxy-5-(all-trans-polyprenyl)benzoate + 2 oxidized [2Fe-2S]-[ferredoxin] + H2O [RHEA:81195]
  a 2-methoxy-6-(all-trans-polyprenyl)phenol + 2 reduced [2Fe-2S]-[ferredoxin] + O2 + 2 H(+) = a 2-methoxy-6-(all-trans-polyprenyl)benzene-1,4-diol + 2 oxidized [2Fe-2S]-[ferredoxin] + H2O [RHEA:81183]
Other members. Genes: ENSMALG00000004519.1 (A0A3Q3IN57), ENSMALG00000015643.1 (A0A3Q3K305)
